Proteasomal Pup-dependent pathway in Quadrisphaera setariae

Class: Protein degradation. Proteins placed by automatic annotation (unreviewed entries).

Other members. Genes: prcA (FMM08_07670, A0A5C8ZF09), prcB (FMM08_07665, A0A5C8ZGG8), pafA (FMM08_07685, A0A5C8ZHE1), FMM08_07660 (A0A5C8ZHQ7)
